Pathway: Thiamine metabolism - Roseomonas mucosa
KEGG pathway rmuc00730
Organism: Roseomonas mucosa (Prokaryotes > Bacteria > Alphaproteobacteria > Roseomonas)
Genes are placed on KEGG's reference pathway by orthology. The organism may not use every step.
Only part of this genome's gene assignments is listed here.
Class: Metabolism > Metabolism of cofactors and vitamins

## Thiamine biosynthesis, prokaryotes, AIR (+ DXP/tyrosine) => TMP/TPP (module M00127, partly present)
Step 1: Sulfur-carrier protein => Adenylyl-[sulfur-carrier protein]. Reaction R07459.
Step 2: Adenylyl-[sulfur-carrier protein] => Thiocarboxy-[sulfur-carrier protein]. Reaction R07461.
Step 3: New starting compound: L-Tyrosine => Iminoglycine. Reaction R10246.
Step 4: 1-Deoxy-D-xylulose 5-phosphate + Iminoglycine + Thiocarboxy-[sulfur-carrier protein] => 2-[(2R,5Z)-2-Carboxy-4-methylthiazol-5(2H)-ylidene]ethyl phosphate. 1-Deoxy-D-xylulose 5-phosphate + Iminoglycine + Thiocarboxy-[sulfur-carrier protein] <=> 2-[(2R,5Z)-2-Carboxy-4-methylthiazol-5(2H)-ylidene]ethyl phosphate + Sulfur-carrier protein + 2 H2O (R10247, EC 2.8.1.10). Catalysed by thiazole synthase: FOB66_12980.
Step 5: 2-[(2R,5Z)-2-Carboxy-4-methylthiazol-5(2H)-ylidene]ethyl phosphate => 2-(2-Carboxy-4-methylthiazol-5-yl)ethyl phosphate. Reaction R09977.
Step 6: New starting compound: Aminoimidazole ribotide => 4-Amino-2-methyl-5-(phosphooxymethyl)pyrimidine. Aminoimidazole ribotide + S-Adenosyl-L-methionine <=> 4-Amino-2-methyl-5-(phosphooxymethyl)pyrimidine + 5'-Deoxyadenosine + L-Methionine + Formate + CO (R03472, EC 4.1.99.17). Catalysed by phosphomethylpyrimidine synthase: thiC (FOB66_05830).
Step 7: 4-Amino-2-methyl-5-(phosphooxymethyl)pyrimidine => 4-Amino-5-hydroxymethyl-2-methylpyrimidine diphosphate. ATP + 4-Amino-2-methyl-5-(phosphooxymethyl)pyrimidine <=> ADP + 4-Amino-5-hydroxymethyl-2-methylpyrimidine diphosphate (R04509, EC 2.7.4.7). Catalysed by hydroxymethylpyrimidine/phosphomethylpyrimidine kinase: thiD (FOB66_12560).
Step 8: 4-Amino-5-hydroxymethyl-2-methylpyrimidine diphosphate + 2-(2-Carboxy-4-methylthiazol-5-yl)ethyl phosphate => Thiamin monophosphate. 4-Amino-5-hydroxymethyl-2-methylpyrimidine diphosphate + 2-(2-Carboxy-4-methylthiazol-5-yl)ethyl phosphate <=> Thiamin monophosphate + Diphosphate + CO2 (R10712, EC 2.5.1.3). Catalysed by thiamine-phosphate pyrophosphorylase: thiE (FOB66_12700).
Step 9: Thiamin monophosphate => Thiamin diphosphate. ATP + Thiamin monophosphate <=> ADP + Thiamin diphosphate (R00617, EC 2.7.4.16). Catalysed by thiamine-monophosphate kinase: thiL (FOB66_10430).

## Thiamine salvage pathway, HMP/HET => TMP (module M00899, partly present)
Step 1: 5-(2-Hydroxyethyl)-4-methylthiazole => 4-Methyl-5-(2-phosphooxyethyl)thiazole. Reaction R04448.
Step 2: New starting compound: 4-Amino-5-hydroxymethyl-2-methylpyrimidine => 4-Amino-2-methyl-5-(phosphooxymethyl)pyrimidine. ATP + 4-Amino-5-hydroxymethyl-2-methylpyrimidine <=> ADP + 4-Amino-2-methyl-5-(phosphooxymethyl)pyrimidine (R03471, EC 2.7.1.49). Catalysed by hydroxymethylpyrimidine/phosphomethylpyrimidine kinase: thiD.
Step 3: 4-Amino-2-methyl-5-(phosphooxymethyl)pyrimidine => 4-Amino-5-hydroxymethyl-2-methylpyrimidine diphosphate. Reaction R04509 (thiD), as in step 7 of module M00127.
Step 4: 4-Amino-5-hydroxymethyl-2-methylpyrimidine diphosphate + 4-Methyl-5-(2-phosphooxyethyl)thiazole => Thiamin monophosphate. 4-Amino-5-hydroxymethyl-2-methylpyrimidine diphosphate + 4-Methyl-5-(2-phosphooxyethyl)thiazole <=> Diphosphate + Thiamin monophosphate (R03223, EC 2.5.1.3). Catalysed by thiamine-phosphate pyrophosphorylase: thiE.

## Further reactions
* Thiamin diphosphate => Thiamin triphosphate. Thiamin diphosphate + ADP <=> Thiamin triphosphate + AMP (R11319, EC 2.7.4.3). Catalysed by adenylate kinase: FOB66_15315.
* Thiamine => 4-Amino-5-hydroxymethyl-2-methylpyrimidine + 5-(2-Hydroxyethyl)-4-methylthiazole. Thiamine + H2O <=> 4-Amino-5-hydroxymethyl-2-methylpyrimidine + 5-(2-Hydroxyethyl)-4-methylthiazole + H+ (R02133, EC 3.5.99.2). Catalysed by thiaminase (transcriptional activator TenA): tenA (FOB66_06990).
* 4-Amino-5-aminomethyl-2-methylpyrimidine => 4-Amino-5-hydroxymethyl-2-methylpyrimidine. 4-Amino-5-aminomethyl-2-methylpyrimidine + H2O <=> 4-Amino-5-hydroxymethyl-2-methylpyrimidine + Ammonia (R09993, EC 3.5.99.2). Catalysed by thiaminase (transcriptional activator TenA): tenA.
* D-Glyceraldehyde 3-phosphate + Pyruvate => 1-Deoxy-D-xylulose 5-phosphate. Pyruvate + D-Glyceraldehyde 3-phosphate <=> 1-Deoxy-D-xylulose 5-phosphate + CO2 (R05636, EC 2.2.1.7). Catalysed by 1-deoxy-D-xylulose-5-phosphate synthase: FOB66_09330.
* [Enzyme]-cysteine + L-Cysteine => [Enzyme]-S-sulfanylcysteine. [Enzyme]-cysteine + L-Cysteine <=> [Enzyme]-S-sulfanylcysteine + L-Alanine (R07460, EC 2.8.1.7). Catalysed by cysteine desulfurase: FOB66_06975, FOB66_06980.
